Organism: Brenneria rubrifaciens. Proteins placed by automatic annotation (unreviewed entries).

Sub-pathway: L-cysteine from L-serine
Step 1 of 2: serine O-acetyltransferase (EC 2.3.1.30). Genes: EH207_15295 (A0A4P8QZM9)
  L-serine + acetyl-CoA = O-acetyl-L-serine + CoA [RHEA:24560]
Step 2 of 2: cysteine synthase (EC 2.5.1.47). Genes: cysK (EH207_03240, A0A4P8QL72), cysM (EH207_03200, A0A4V1F9H9)
  O-acetyl-L-serine + hydrogen sulfide = L-cysteine + acetate [RHEA:14829]

Pathway: L-cysteine biosynthesis (amino-acid biosynthesis) in Brenneria rubrifaciens.
